Motor proteins - Ceratosolen solmsi marchali (fig wasp)
KEGG pathway csol04814
Organism: Ceratosolen solmsi marchali (fig wasp) (Eukaryotes > Animals > Insects > Hymenoptera)
Derived from the reference map by orthology, which does not show that the pathway is active here.
Class: Cellular Processes > Cell motility

Genes
- Dhc64C (105366820): dynein heavy chain, cytoplasmic [K10413]
- sw (105363475): cytoplasmic dynein 1 intermediate chain-like isoform X1 [K10415]
- Dlic (105368754): cytoplasmic dynein 1 light intermediate chain 1 isoform X1 [K10416]
- 105363941: cytoplasmic dynein 2 light intermediate chain 1 [K10417]
- 105365062: dynein light chain 2, cytoplasmic [K10418]
- robl (105360944): dynein light chain roadblock-type 2 isoform X1 [K10419]
- Dlc90F (105361008): dynein light chain Tctex-type 1 [K10420]
- Dhc1 (105367683): dynein heavy chain 5, axonemal [K10408]
- 105363052: dynein heavy chain 7, axonemal-like [K10408]
- Dhc93AB (105362135): LOW QUALITY PROTEIN: dynein beta chain, ciliary-like [K10408]
- 105359823: dynein beta chain, ciliary-like [K10408]
- Dnah3 (105365674): dynein heavy chain 3, axonemal [K10408]
- 105364108: dynein heavy chain 7, axonemal-like [K10408]
- 105365143: LOW QUALITY PROTEIN: dynein heavy chain 1, axonemal-like [K10408]
- Dhc16F (105360344): dynein heavy chain 6, axonemal [K10408]
- 105368351: dynein heavy chain 7, axonemal-like [K10408]
- Dhc98D (105368357): dynein heavy chain 10, axonemal [K10408]
- kl-3 (105368483): dynein heavy chain 8, axonemal [K10408]
- kl-2 (105368485): LOW QUALITY PROTEIN: dynein heavy chain 2, axonemal [K10408]
- Dhc36C (105368504): dynein heavy chain 7, axonemal [K10408]
- 105368257: dynein intermediate chain 2, ciliary [K10409]
- 105363304: LOW QUALITY PROTEIN: dynein intermediate chain 2, axonemal-like [K11143]
- 105366767: WD repeat-containing protein 63-like [K24722]
- 105366315: WD repeat-containing protein 78-like [K24723]
- Dnali1 (105363001): 33 kDa inner dynein arm light chain, axonemal [K10410]
- 105367912: dynein light chain 1, axonemal-like [K10411]
- 105366771: dynein light chain 1, axonemal [K10411]
- 105366604: dynein light chain 4, axonemal-like [K10412]
- 105366607: dynein light chain 4, axonemal-like [K10412]
- DCTN1-p150 (105366712): dynactin subunit 1-like [K04648]
- DCTN2-p50 (105360507): probable dynactin subunit 2 isoform X1 [K10424]
- 105363030: dynactin subunit 3-like [K10425]
- DCTN4-p62 (105366137): dynactin subunit 4 [K10426]
- 105365405: dynactin subunit 5 isoform X1 [K10427]
- DCTN6-p27 (105359648): dynactin subunit 6 isoform X1 [K10428]
- Arp1 (105365860): actin-related protein 1 [K16575]
- Arp10 (105365227): actin-related protein 10 [K16576]
- cpa (105367320): F-actin-capping protein subunit alpha [K10364]
- cpb (105362962): F-actin-capping protein subunit beta [K10365]
- 105361239: bicaudal D-related protein homolog [K16756]
- hook (105363735): protein Hook homolog 3 [K16536]
- 105361972: tubulin alpha-1C chain-like [K07374]
- 105363153: tubulin alpha-4 chain-like isoform X1 [K07374]
- 105361311: tubulin alpha-1 chain [K07374]
- 105361636: tubulin alpha-1 chain-like [K07374]
- 105359671: tubulin beta chain-like [K07375]
- 105366975: tubulin beta-4 chain-like [K07375]
- 105367394: tubulin beta-1 chain [K07375]
- 105367395: tubulin beta chain-like [K07375]
- 105360284: tubulin beta chain-like [K07375]
- 105365998: tubulin gamma-2 chain-like [K10389]
- 105360506: tubulin delta chain-like [K10390]
- 105360787: tubulin epsilon chain-like [K10391]
- 105361398: kinesin heavy chain isoform X1 [K10396; EC 5.6.1.3]
- Klc (105368133): kinesin light chain isoform X1 [K10407]
- Klp64D (105366971): kinesin-II 85 kDa subunit isoform X1 [K10394]
- Klp68D (105367755): kinesin-like protein KIF3B [K20196]
- Kap3 (105364761): kinesin-associated protein 3 [K25388]
- 105364416: osmotic avoidance abnormal protein 3-like [K20198]
- unc-104 (105368233): kinesin-like protein unc-104 isoform X1 [K10392]
- 105359394: protein split ends-like [K17914]
- 105368157: kinesin-like protein KIF13A [K17914]
- neb (105359061): kinesin-like protein KIF14 [K17915]
- Klp98A (105366765): kinesin-like protein KIF16B [K17916]
- 105359035: LOW QUALITY PROTEIN: chromosome-associated kinesin KIF4A [K10395]
- Klp31E (105366022): kinesin-like protein KIF21A [K24185]
- 105367131: bipolar kinesin KRP-130 [K10398]
- 105359115: kinesin-like protein KIF20A isoform X1 [K10402]
- 105368354: kinesin-like protein KIF23 [K17387]
- 105365529: major antigen-like [K11498]
- 105361073: kinesin-related protein 11-like isoform X1 [K11498]
- 105365039: kinesin-like protein KIF18A [K10401]
- 105366115: LOW QUALITY PROTEIN: kinesin-like protein CG14535 [K10404]
- Klp10A (105366956): kinesin-like protein Klp10A [K10393]
- 105365549: protein claret segregational [K10405; EC 5.6.1.4]
- Myo31DF (105368640): myosin-IA [K10356]
- 105362690: unconventional myosin-Ie-like [K10356]
- ninaC (105364354): neither inactivation nor afterpotential protein C [K08834; EC 2.7.11.1]
- didum (105365325): unconventional myosin-Va [K10357]
- ck (105368538): myosin-VIIa [K10359]
- 105367568: LOW QUALITY PROTEIN: unconventional myosin-IXb-like [K10360]
- Myo10A (105362106): uncharacterized protein LOC105362106 [K10361]
- 105359330: unconventional myosin-XVIIIa [K10362]
- Mhc (105368914): myosin heavy chain, muscle isoform X1 [K17751]
- zip (105366387): myosin heavy chain, non-muscle isoform X1 [K10352]
- Mlc-c (105361534): myosin-2 essential light chain isoform X1 [K12751]
- sqh (105362275): myosin regulatory light chain sqh [K12757]
- 105359224: actin-5C [K05692]
- TpnT (105365490): troponin T, skeletal muscle isoform X1 [K12046]
- 105360988: LOW QUALITY PROTEIN: tropomyosin-like [K10373]
- 105360989: tropomyosin-1 [K10373]
- 105360915: LOW QUALITY PROTEIN: tropomyosin-2-like [K10374]
